FMN biosynthesis in Plasmodium yoelii yoelii

Class: Cofactor biosynthesis. Proteins placed by automatic annotation (unreviewed entries).

Other members. Genes: PY00264 (Q7RST9)
